# inclusion body myopathy with early-onset Paget disease of bone with or without frontotemporal dementia 1

Organism: Mus musculus
Source: Rat Genome Database disease ontology annotations
Evidence codes: ISO sequence orthology

An inclusion body myopathy with Paget disease of bone and frontotemporal dementia that has material basis in heterozygous mutation in VCP on chromosome 9p13.3.

Genes annotated directly (1):
- Vcp (valosin containing protein): ISO from OMIM; ISO from ClinVar PMID:21387114

Identifier: DOID:0111385
Synonyms: IBMPFD1; inclusion body myopathy with early-onset Paget disease with or without frontotemporal dementia 1; INCLUSION BODY MYOPATHY WITH PAGET DISEASE OF BONE AND FRONTOTEMPORAL DEMENTIA TYPE 1; MSP1; multisystem proteinopathy 1
Parent terms: is a autosomal dominant disease; is a inclusion body myopathy with Paget disease of bone and frontotemporal dementia
